A KEGG organism pathway
Organism: Sphingomonas piscis (Prokaryotes > Bacteria > Alphaproteobacteria > Sphingomonas)
Genes are placed on KEGG's reference pathway by orthology. The organism may not use every step.

Genes:
rpoD (G7077_00605): RNA polymerase sigma factor RpoD [K03086]
rpoN (G7077_07625): RNA polymerase factor sigma-54 [K03092]

Name of this pathway: Flagellar assembly - Sphingomonas piscis
KEGG pathway spii02040
Class: Cellular Processes > Cell motility
